Vesicle trafficking > post-Golgi trafficking > clathrin coated vesicle (CCV) machinery > AP-1 trans-Golgi network cargo adaptor complex > medium subunit mu (AP1M)
Setaria viridis, MapMan bin assignment (PLAZA 5.0)

Identifier: 22.3.1.2.3
Parent bin: Vesicle trafficking > post-Golgi trafficking > clathrin coated vesicle (CCV) machinery > AP-1 trans-Golgi network cargo adaptor complex

Genes assigned to this bin (1):
- LOC117856037 (AP-1 complex subunit mu-2)
